# RNA processing > pre-mRNA splicing > U12-type-intron-specific minor spliceosome > U11/U12 small nuclear ribonucleoprotein particle (snRNP) > protein factor (U11/U12-20K)

Organism: Oryza sativa ssp. japonica
Source: MapMan bin assignment (PLAZA 5.0)

Genes assigned to this bin (1):
- LOC4327109 (zinc finger CCCH domain-containing protein 3-like)

Identifier: 16.2.4.2.1
Parent bin: RNA processing > pre-mRNA splicing > U12-type-intron-specific minor spliceosome > U11/U12 small nuclear ribonucleoprotein particle (snRNP)
